Agmatine biosynthesis in Mixta gaviniae

Class: Amine and polyamine biosynthesis. Proteins placed by automatic annotation (unreviewed entries).

Sub-pathway: agmatine from L-arginine
Step 1 of 1: arginine decarboxylase (EC 4.1.1.19). Genes: speA (C2E15_17340, A0A2L0IJ99)
  L-arginine + H(+) = agmatine + CO2 [RHEA:17641]
